A KEGG organism pathway
Organism: Mandrillus leucophaeus (drill) (Eukaryotes > Animals > Mammals > Primates)
Projected from a reference pathway through KEGG orthologs, so not all of it need apply to this organism.

Reaction sequence 1 (genes listed for only part of it):
Step 1: 5-Phospho-alpha-D-ribose 1-diphosphate + L-Glutamine => 5-Phosphoribosylamine. 5-Phosphoribosylamine + Diphosphate + L-Glutamate <=> L-Glutamine + 5-Phospho-alpha-D-ribose 1-diphosphate + H2O (R01072, EC 2.4.2.14). Catalysed by amidophosphoribosyltransferase: PPAT (105552706).
Step 2: 5-Phosphoribosylamine => 5'-Phosphoribosylglycinamide. ATP + 5-Phosphoribosylamine + Glycine <=> ADP + Orthophosphate + 5'-Phosphoribosylglycinamide (R04144, EC 6.3.4.13). Catalysed by phosphoribosylamine--glycine ligase / phosphoribosylglycinamide formyltransferase / phosphoribosylformylglycinamidine cyclo-ligase: GART (105553148).
Step 3: 5'-Phosphoribosylglycinamide => 5'-Phosphoribosyl-N-formylglycinamide. 10-Formyltetrahydrofolate + 5'-Phosphoribosylglycinamide <=> Tetrahydrofolate + 5'-Phosphoribosyl-N-formylglycinamide (R04325, EC 2.1.2.2). Catalysed by phosphoribosylamine--glycine ligase / phosphoribosylglycinamide formyltransferase / phosphoribosylformylglycinamidine cyclo-ligase: GART.
Step 4: 5'-Phosphoribosyl-N-formylglycinamide => 2-(Formamido)-N1-(5'-phosphoribosyl)acetamidine. ATP + 5'-Phosphoribosyl-N-formylglycinamide + L-Glutamine + H2O <=> ADP + Orthophosphate + 2-(Formamido)-N1-(5'-phosphoribosyl)acetamidine + L-Glutamate (R04463, EC 6.3.5.3). Catalysed by phosphoribosylformylglycinamidine synthase: PFAS (105549845).
Step 5: 2-(Formamido)-N1-(5'-phosphoribosyl)acetamidine => Aminoimidazole ribotide. ATP + 2-(Formamido)-N1-(5'-phosphoribosyl)acetamidine <=> ADP + Orthophosphate + Aminoimidazole ribotide (R04208, EC 6.3.3.1). Catalysed by phosphoribosylamine--glycine ligase / phosphoribosylglycinamide formyltransferase / phosphoribosylformylglycinamidine cyclo-ligase: GART.
Step 6: Aminoimidazole ribotide => 5-Carboxyamino-1-(5-phospho-D-ribosyl)imidazole. Reaction R07404. No gene is listed for this step.
Step 7: 5-Carboxyamino-1-(5-phospho-D-ribosyl)imidazole <=> 1-(5-Phospho-D-ribosyl)-5-amino-4-imidazolecarboxylate. Reaction R07405. No gene is listed for this step.
  Alternative to steps 6-7: Aminoimidazole ribotide <=> 1-(5-Phospho-D-ribosyl)-5-amino-4-imidazolecarboxylate. 1-(5-Phospho-D-ribosyl)-5-amino-4-imidazolecarboxylate <=> Aminoimidazole ribotide + CO2 (R04209, EC 4.1.1.21). Catalysed by phosphoribosylaminoimidazole carboxylase / phosphoribosylaminoimidazole-succinocarboxamide synthase: PAICS (105552705).
Step 8: 1-(5-Phospho-D-ribosyl)-5-amino-4-imidazolecarboxylate <=> 1-(5'-Phosphoribosyl)-5-amino-4-(N-succinocarboxamide)-imidazole. ATP + 1-(5-Phospho-D-ribosyl)-5-amino-4-imidazolecarboxylate + L-Aspartate <=> ADP + Orthophosphate + 1-(5'-Phosphoribosyl)-5-amino-4-(N-succinocarboxamide)-imidazole (R04591, EC 6.3.2.6). Catalysed by phosphoribosylaminoimidazole carboxylase / phosphoribosylaminoimidazole-succinocarboxamide synthase: PAICS.
Step 9: 1-(5'-Phosphoribosyl)-5-amino-4-(N-succinocarboxamide)-imidazole <=> 1-(5'-Phosphoribosyl)-5-amino-4-imidazolecarboxamide. 1-(5'-Phosphoribosyl)-5-amino-4-(N-succinocarboxamide)-imidazole <=> Fumarate + 1-(5'-Phosphoribosyl)-5-amino-4-imidazolecarboxamide (R04559, EC 4.3.2.2). Catalysed by adenylosuccinate lyase: ADSL (105539016).
Step 10: 1-(5'-Phosphoribosyl)-5-amino-4-imidazolecarboxamide => 1-(5'-Phosphoribosyl)-5-formamido-4-imidazolecarboxamide. 10-Formyltetrahydrofolate + 1-(5'-Phosphoribosyl)-5-amino-4-imidazolecarboxamide <=> Tetrahydrofolate + 1-(5'-Phosphoribosyl)-5-formamido-4-imidazolecarboxamide (R04560, EC 2.1.2.3). Catalysed by phosphoribosylaminoimidazolecarboxamide formyltransferase / IMP cyclohydrolase: ATIC (105528013).
Step 11: 1-(5'-Phosphoribosyl)-5-formamido-4-imidazolecarboxamide <=> IMP. IMP + H2O <=> 1-(5'-Phosphoribosyl)-5-formamido-4-imidazolecarboxamide (R01127, EC 3.5.4.10). Catalysed by phosphoribosylaminoimidazolecarboxamide formyltransferase / IMP cyclohydrolase: ATIC.

Reaction sequence 2:
Step 1: AMP => IMP. AMP + H2O <=> IMP + Ammonia (R00181, EC 3.5.4.6). Catalysed by AMP deaminase: AMPD2 (105530946), AMPD3 (105531908), AMPD1 (105554354).
Step 2: IMP => Inosine. IMP + H2O <=> Inosine + Orthophosphate (R01126, EC 3.1.3.5). Catalysed by 5'-nucleotidase: NT5C (105528193), 105533091, NT5M (105536004), NT5C2 (105537803), NT5C1A (105537957); 5'-nucleotidase: NT5E (105530210).
Step 3: From the substrate of step 1: AMP => Adenosine. AMP + H2O <=> Adenosine + Orthophosphate (R00183, EC 3.1.3.5). Catalysed by 5'-nucleotidase: NT5C, 105533091, NT5M, NT5C2, NT5C1A; 5'-nucleotidase: NT5E.
Step 4: Adenosine => Inosine. Adenosine + H2O <=> Inosine + Ammonia (R01560, EC 3.5.4.4). Catalysed by adenosine deaminase: ADA (105552107); purine-nucleoside/S-methyl-5'-thioadenosine phosphorylase / adenosine deaminase: LACC1 (105535507); adenosine deaminase CECR1: ADA2 (105542935).
Step 5: Inosine <=> Hypoxanthine. Inosine + Orthophosphate <=> Hypoxanthine + alpha-D-Ribose 1-phosphate (R01863, EC 2.4.2.1). Catalysed by purine-nucleoside phosphorylase: PNP (105536725); purine-nucleoside/S-methyl-5'-thioadenosine phosphorylase / adenosine deaminase: LACC1.
Step 6: Hypoxanthine => Xanthine. Hypoxanthine + NAD+ + H2O <=> Xanthine + NADH + H+ (R01768, EC 1.17.1.4). Catalysed by xanthine dehydrogenase/oxidase: XDH (105533937). Alternatively: Hypoxanthine + Oxygen + H2O <=> Xanthine + Hydrogen peroxide (R01769, EC 1.17.3.2). Catalysed by xanthine dehydrogenase/oxidase: XDH.
Step 7: Xanthine => Urate. Xanthine + NAD+ + H2O <=> Urate + NADH + H+ (R02103, EC 1.17.1.4). Catalysed by xanthine dehydrogenase/oxidase: XDH. Alternatively: Xanthine + H2O + Oxygen <=> Urate + Hydrogen peroxide (R02107, EC 1.17.3.2). Catalysed by xanthine dehydrogenase/oxidase: XDH.

Reaction sequence 3:
Step 1: IMP => N6-(1,2-Dicarboxyethyl)-AMP. GTP + IMP + L-Aspartate <=> GDP + Orthophosphate + N6-(1,2-Dicarboxyethyl)-AMP (R01135, EC 6.3.4.4). Catalysed by adenylosuccinate synthase: ADSS2 (105540498), ADSS1 (105541732).
Step 2: N6-(1,2-Dicarboxyethyl)-AMP => AMP. N6-(1,2-Dicarboxyethyl)-AMP <=> Fumarate + AMP (R01083, EC 4.3.2.2). Catalysed by adenylosuccinate lyase: ADSL.
Step 3: AMP <=> ADP. ATP + AMP <=> 2 ADP (R00127, EC 2.7.4.3). Catalysed by adenylate kinase: 105530121, 105531589, AK2 (105535085), AK5 (105538140), AK4 (105543525), AK1 (105545295), AK7 (105547995), 105548730; adenylate kinase: AK6 (105543377); adenylate/nucleoside-diphosphate kinase: AK9 (105536566). Alternatively: Nucleoside triphosphate + AMP <=> NDP + ADP (R00333, EC 2.7.4.10). Catalysed by nucleoside-triphosphate--adenylate kinase: AK3 (105545434).
Step 4: ADP <=> ATP. ATP + NDP <=> ADP + Nucleoside triphosphate (R00331, EC 2.7.4.6). Catalysed by nucleoside-diphosphate kinase: NME4 (105529689), NME7 (105539597), NME6 (105540396), 105553236, NME1 (105553240), 105554862; adenylate/nucleoside-diphosphate kinase: AK9.

Reaction sequence 4:
Step 1: IMP => Xanthosine 5'-phosphate. IMP + NAD+ + H2O <=> Xanthosine 5'-phosphate + NADH + H+ (R01130, EC 1.1.1.205). Catalysed by IMP dehydrogenase: 105539746, IMPDH2 (105540369), IMPDH1 (105550850).
Step 2: Xanthosine 5'-phosphate => GMP. ATP + Xanthosine 5'-phosphate + Ammonia <=> AMP + Diphosphate + GMP (R01230, EC 6.3.5.2). Catalysed by GMP synthase (glutamine-hydrolysing): GMPS (105552404). Alternatively: ATP + Xanthosine 5'-phosphate + L-Glutamine + H2O <=> AMP + Diphosphate + GMP + L-Glutamate (R01231, EC 6.3.5.2). Catalysed by GMP synthase (glutamine-hydrolysing): GMPS.
Step 3: GMP <=> GDP. ATP + GMP <=> ADP + GDP (R00332, EC 2.7.4.8). Catalysed by guanylate kinase: GUK1 (105528811).
Step 4: GDP <=> GTP. ATP + GDP <=> ADP + GTP (R00330, EC 2.7.4.6). Catalysed by nucleoside-diphosphate kinase: NME4, NME7, NME6, 105553236, NME1, 105554862; adenylate/nucleoside-diphosphate kinase: AK9.

Reaction sequence 5:
Step 1: GMP => Guanosine. GMP + H2O <=> Guanosine + Orthophosphate (R01227, EC 3.1.3.5). Catalysed by 5'-nucleotidase: NT5C, 105533091, NT5M, NT5C2, NT5C1A; 5'-nucleotidase: NT5E.
Step 2: Guanosine <=> Guanine. Guanosine + Orthophosphate <=> Guanine + alpha-D-Ribose 1-phosphate (R02147, EC 2.4.2.1). Catalysed by purine-nucleoside phosphorylase: PNP; purine-nucleoside/S-methyl-5'-thioadenosine phosphorylase / adenosine deaminase: LACC1.
Step 3: Guanine => Xanthine. Guanine + H2O <=> Xanthine + Ammonia (R01676, EC 3.5.4.3). Catalysed by guanine deaminase: GDA (105528408).
Step 4: Xanthine => Urate. Reaction R02103 (XDH), as in step 7 of reaction sequence 2. Alternatively: Reaction R02107 (XDH), as in step 7 of reaction sequence 2.

Reaction sequence 6:
Step 1: ADP => dADP. dADP + Thioredoxin disulfide + H2O <=> Thioredoxin + ADP (R02017, EC 1.17.4.1). Catalysed by ribonucleoside-diphosphate reductase subunit M1: RRM1 (105549258); ribonucleoside-diphosphate reductase subunit M2: RRM2 (105528523), RRM2B (105542107), 105552640.
Step 2: dADP <=> dATP. ATP + dADP <=> ADP + dATP (R01137, EC 2.7.4.6). Catalysed by nucleoside-diphosphate kinase: NME4, NME7, NME6, 105553236, NME1, 105554862; adenylate/nucleoside-diphosphate kinase: AK9.
Step 3: New starting compound: GDP => dGDP. dGDP + Thioredoxin disulfide + H2O <=> GDP + Thioredoxin (R02019, EC 1.17.4.1). Catalysed by ribonucleoside-diphosphate reductase subunit M1: RRM1; ribonucleoside-diphosphate reductase subunit M2: RRM2, RRM2B, 105552640.
Step 4: dGDP <=> dGTP. ATP + dGDP <=> ADP + dGTP (R01857, EC 2.7.4.6). Catalysed by nucleoside-diphosphate kinase: NME4, NME7, NME6, 105553236, NME1, 105554862; adenylate/nucleoside-diphosphate kinase: AK9.
Step 5: New starting compound: CDP => dCDP. dCDP + Thioredoxin disulfide + H2O <=> Thioredoxin + CDP (R02024, EC 1.17.4.1). Catalysed by ribonucleoside-diphosphate reductase subunit M1: RRM1; ribonucleoside-diphosphate reductase subunit M2: RRM2, RRM2B, 105552640.
Step 6: dCDP => dCTP. ATP + dCDP <=> ADP + dCTP (R02326, EC 2.7.4.6). Catalysed by nucleoside-diphosphate kinase: NME4, NME7, NME6, 105553236, NME1, 105554862; adenylate/nucleoside-diphosphate kinase: AK9.
Step 7: New starting compound: UDP => dUDP. dUDP + Thioredoxin disulfide + H2O <=> Thioredoxin + UDP (R02018, EC 1.17.4.1). Catalysed by ribonucleoside-diphosphate reductase subunit M1: RRM1; ribonucleoside-diphosphate reductase subunit M2: RRM2, RRM2B, 105552640.
Step 8: dUDP => dUTP. ATP + dUDP <=> ADP + dUTP (R02331, EC 2.7.4.6). Catalysed by nucleoside-diphosphate kinase: NME4, NME7, NME6, 105553236, NME1, 105554862; adenylate/nucleoside-diphosphate kinase: AK9.

Reaction sequence 7 (genes listed for only part of it):
Step 1: Xanthine => Urate. Reaction R02103 (XDH), as in step 7 of reaction sequence 2. Alternatively: Reaction R02107 (XDH), as in step 7 of reaction sequence 2.
Step 2: Urate => 5-Hydroxyisourate. Urate + Oxygen + H2O <=> 5-Hydroxyisourate + Hydrogen peroxide (R02106, EC 1.7.3.3). Catalysed by urate oxidase: 105538069.
Step 3: 5-Hydroxyisourate => 5-Hydroxy-2-oxo-4-ureido-2,5-dihydro-1H-imidazole-5-carboxylate. 5-Hydroxyisourate + H2O <=> 5-Hydroxy-2-oxo-4-ureido-2,5-dihydro-1H-imidazole-5-carboxylate (R06601, EC 3.5.2.17). Catalysed by 5-hydroxyisourate hydrolase: 105533689.
Step 4: 5-Hydroxy-2-oxo-4-ureido-2,5-dihydro-1H-imidazole-5-carboxylate => (S)-Allantoin. Reaction R06604. No gene is listed for this step.
Step 5: (S)-Allantoin <=> Allantoate. Reaction R02425. No gene is listed for this step.
Step 6: Allantoate <=> Urea. Allantoate + H2O <=> (S)-Ureidoglycolate + Urea (R02422, EC 3.5.3.4). Catalysed by allantoicase: ALLC (105548599).

Further reactions:
  D-Ribose 5-phosphate => 5-Phospho-alpha-D-ribose 1-diphosphate. ATP + D-Ribose 5-phosphate <=> AMP + 5-Phospho-alpha-D-ribose 1-diphosphate (R01049, EC 2.7.6.1). Catalysed by ribose-phosphate pyrophosphokinase: PRPS1 (105532303), PRPS1L1 (105534958), PRPS2 (105550034).
  1-(5'-Phosphoribosyl)-5-amino-4-imidazolecarboxamide <=> 5-Amino-4-imidazolecarboxyamide. 1-(5'-Phosphoribosyl)-5-amino-4-imidazolecarboxamide + Diphosphate <=> 5-Amino-4-imidazolecarboxyamide + 5-Phospho-alpha-D-ribose 1-diphosphate (R04378, EC 2.4.2.7). Catalysed by adenine phosphoribosyltransferase: APRT (105533896).
  Hypoxanthine => IMP. IMP + Diphosphate <=> Hypoxanthine + 5-Phospho-alpha-D-ribose 1-diphosphate (R01132, EC 2.4.2.8). Catalysed by hypoxanthine phosphoribosyltransferase: HPRT1 (105554749).
  Adenine <=> Deoxyadenosine. Deoxyadenosine + Orthophosphate <=> Adenine + 2-Deoxy-D-ribose 1-phosphate (R02557, EC 2.4.2.1). Catalysed by purine-nucleoside phosphorylase: PNP.
  Deoxyadenosine => dAMP. ATP + Deoxyadenosine <=> ADP + dAMP (R02089, EC 2.7.1.76). Catalysed by deoxycitidine/deoxyadenosine/deoxyguanosine kinase: DCK (105552465).
  dAMP <=> dADP. ATP + dAMP <=> ADP + dADP (R01547, EC 2.7.4.3). Catalysed by adenylate kinase: 105530121, 105531589, AK2, AK5, AK4, AK1, AK7, 105548730; adenylate kinase: AK6; adenylate/nucleoside-diphosphate kinase: AK9.
  dAMP <=> Deoxyadenosine. dAMP + H2O <=> Deoxyadenosine + Orthophosphate (R02088, EC 3.1.3.5, 3.1.3.89). Catalysed by 5'-nucleotidase: NT5C, 105533091, NT5M, NT5C2, NT5C1A; 5'-deoxynucleotidase: HDDC2 (105548255); 5'-nucleotidase: NT5E.
  Deoxyadenosine => Deoxyinosine. Deoxyadenosine + H2O <=> Deoxyinosine + Ammonia (R02556, EC 3.5.4.4). Catalysed by adenosine deaminase: ADA; adenosine deaminase CECR1: ADA2.
  Deoxyinosine <=> Hypoxanthine. Deoxyinosine + Orthophosphate <=> Hypoxanthine + 2-Deoxy-D-ribose 1-phosphate (R02748, EC 2.4.2.1). Catalysed by purine-nucleoside phosphorylase: PNP.
  Adenine => 8-Hydroxyadenine. Adenine + NAD+ + H2O <=> 8-Hydroxyadenine + NADH + H+ (R12987, EC 1.17.1.4). Catalysed by xanthine dehydrogenase/oxidase: XDH.
  8-Hydroxyadenine => 2,8-Dihydroxyadenine. 8-Hydroxyadenine + NAD+ + H2O <=> 2,8-Dihydroxyadenine + NADH + H+ (R12988, EC 1.17.1.4). Catalysed by xanthine dehydrogenase/oxidase: XDH.
  8-Hydroxyadenine => 2,8-Dihydroxyadenine. 8-Hydroxyadenine + H2O + Oxygen <=> 2,8-Dihydroxyadenine + Hydrogen peroxide (R12990, EC 1.17.3.2). Catalysed by xanthine dehydrogenase/oxidase: XDH.
  Adenine => 8-Hydroxyadenine. Adenine + H2O + Oxygen <=> 8-Hydroxyadenine + Hydrogen peroxide (R12989, EC 1.17.3.2). Catalysed by xanthine dehydrogenase/oxidase: XDH.
  AMP <=> Adenine. AMP + Diphosphate <=> Adenine + 5-Phospho-alpha-D-ribose 1-diphosphate (R00190, EC 2.4.2.7). Catalysed by adenine phosphoribosyltransferase: APRT.
  Adenosine <=> AMP. ATP + Adenosine <=> ADP + AMP (R00185, EC 2.7.1.20). Catalysed by adenosine kinase: ADK (105547516).
  Adenosine <=> Adenine. Adenosine + Orthophosphate <=> Adenine + alpha-D-Ribose 1-phosphate (R01561, EC 2.4.2.1). Catalysed by purine-nucleoside phosphorylase: PNP; purine-nucleoside/S-methyl-5'-thioadenosine phosphorylase / adenosine deaminase: LACC1.
  Xanthine => Xanthosine 5'-phosphate. Xanthosine 5'-phosphate + Diphosphate <=> Xanthine + 5-Phospho-alpha-D-ribose 1-diphosphate (R02142, EC 2.4.2.8). Catalysed by hypoxanthine phosphoribosyltransferase: HPRT1.
  Xanthosine 5'-phosphate => Xanthosine. Xanthosine 5'-phosphate + H2O <=> Xanthosine + Orthophosphate (R02719, EC 3.1.3.5). Catalysed by 5'-nucleotidase: NT5C, 105533091, NT5M, NT5C2, NT5C1A; 5'-nucleotidase: NT5E.
  Xanthosine <=> Xanthine. Xanthosine + Orthophosphate <=> Xanthine + alpha-D-Ribose 1-phosphate (R02297, EC 2.4.2.1). Catalysed by purine-nucleoside phosphorylase: PNP.
  ADP => AMP. ADP + H2O <=> AMP + Orthophosphate (R00122, EC 3.6.1.5). Catalysed by apyrase: ENTPD3 (105542665), ENTPD8 (105543296), ENTPD1 (105553792).
  P1,P4-Bis(5'-adenosyl)tetraphosphate => ATP. P1,P4-Bis(5'-adenosyl)tetraphosphate + H2O <=> ATP + AMP (R00184, EC 3.6.1.17). Catalysed by bis(5'-nucleosidyl)-tetraphosphatase: NUDT2 (105539664).
  ATP => ADP. ATP + H2O <=> ADP + Orthophosphate (R00086, EC 3.6.1.15, 3.6.1.5, 3.6.1.-). Catalysed by adenosinetriphosphatase: ENTPD2 (105543324); apyrase: ENTPD3, ENTPD8, ENTPD1; nucleoside-triphosphatase: NTPCR (105551892).
  ATP => AMP. ATP + H2O <=> AMP + Diphosphate (R00087, EC 3.6.1.9). Catalysed by ectonucleotide pyrophosphatase/phosphodiesterase family member 1/3: ENPP3 (105552381), ENPP1 (105552385).
  ATP => 3',5'-Cyclic AMP. ATP <=> 3',5'-Cyclic AMP + Diphosphate (R00089, EC 4.6.1.1). Catalysed by adenylate cyclase 1: 105541972; adenylate cyclase 2: ADCY2 (105535662); adenylate cyclase 3: ADCY3 (105534027); adenylate cyclase 4: ADCY4 (105532738); adenylate cyclase 5: ADCY5 (105533183); adenylate cyclase 6: ADCY6 (105544918); adenylate cyclase 7: ADCY7 (105545643); adenylate cyclase 8: ADCY8 (105530895); adenylate cyclase 9: ADCY9 (105541508); adenylate cyclase 10: ADCY10 (105539580).
  3',5'-Cyclic AMP => AMP. 3',5'-Cyclic AMP + H2O <=> AMP (R00191, EC 3.1.4.17, 3.1.4.53). Catalysed by cAMP-specific phosphodiesterase 4: PDE4C (105547605), 105549817, PDE4B (105550089), PDE4D (105552363); cGMP-inhibited 3',5'-cyclic phosphodiesterase B: PDE3B (105553482); dual 3',5'-cyclic-AMP and -GMP phosphodiesterase 11: PDE11A (105548019); calcium/calmodulin-dependent 3',5'-cyclic nucleotide phosphodiesterase: PDE1C (105533684), PDE1B (105548559), PDE1A (105553883); cGMP-dependent 3',5'-cyclic phosphodiesterase: PDE2A (105549228); high affinity cAMP-specific 3',5'-cyclic phosphodiesterase 7: PDE7B (105538555), PDE7A (105553989); high affinity cAMP-specific and IBMX-insensitive 3',5'-cyclic phosphodiesterase 8: PDE8B (105551102), PDE8A (105551275); cAMP and cAMP-inhibited cGMP 3',5'-cyclic phosphodiesterase 10: PDE10A (105553532); cGMP-inhibited 3',5'-cyclic phosphodiesterase A: PDE3A (105536187).
  GMP => IMP. IMP + Ammonia + NADP+ <=> GMP + NADPH + H+ (R01134, EC 1.7.1.7). Catalysed by GMP reductase: GMPR (105530402), GMPR2 (105532719).
  Guanine => GMP. GMP + Diphosphate <=> Guanine + 5-Phospho-alpha-D-ribose 1-diphosphate (R01229, EC 2.4.2.8). Catalysed by hypoxanthine phosphoribosyltransferase: HPRT1.
  GDP => GMP. GDP + H2O <=> GMP + Orthophosphate (R00328, EC 3.6.1.5, 3.6.1.6). Catalysed by apyrase: ENTPD3, ENTPD8, ENTPD1; ectonucleoside triphosphate diphosphohydrolase 5/6: ENTPD5 (105540779), ENTPD6 (105548743); soluble calcium-activated nucleotidase 1: CANT1 (105546706); ectonucleoside triphosphate diphosphohydrolase 4: ENTPD4 (105531030).
  dGTP => dGMP. dGTP + H2O <=> dGMP + Diphosphate (R01855, EC 3.6.1.-). Catalysed by XTP/dITP diphosphohydrolase: ITPA (105535671).
  dGMP <=> Deoxyguanosine. dGMP + H2O <=> Deoxyguanosine + Orthophosphate (R01968, EC 3.1.3.5, 3.1.3.89). Catalysed by 5'-nucleotidase: NT5C, 105533091, NT5M, NT5C2, NT5C1A; 5'-deoxynucleotidase: HDDC2; 5'-nucleotidase: NT5E.
  Deoxyguanosine <=> dGMP. ATP + Deoxyguanosine <=> ADP + dGMP (R01967, EC 2.7.1.113). Catalysed by deoxycitidine/deoxyadenosine/deoxyguanosine kinase: DCK; deoxyguanosine kinase: DGUOK (105540178).
  dGMP <=> dGDP. ATP + dGMP <=> ADP + dGDP (R02090, EC 2.7.4.8). Catalysed by guanylate kinase: GUK1.
  N6-Succino-2-amino-2'-deoxyadenylate => dZMP. N6-Succino-2-amino-2'-deoxyadenylate <=> dZMP + Fumarate (R12851, EC 4.3.2.2). Catalysed by adenylosuccinate lyase: ADSL.
  dZMP => dZDP. dZMP + ATP <=> dZDP + ADP (R12852, EC 2.7.4.8). Catalysed by guanylate kinase: GUK1.
  dZDP => dZTP. dZDP + ATP <=> dZTP + ADP (R12853, EC 2.7.4.6). Catalysed by nucleoside-diphosphate kinase: NME4, NME7, NME6, 105553236, NME1, 105554862.
  Deoxyguanosine <=> Guanine. Deoxyguanosine + Orthophosphate <=> Guanine + 2-Deoxy-D-ribose 1-phosphate (R01969, EC 2.4.2.1). Catalysed by purine-nucleoside phosphorylase: PNP.
  GTP => GDP. GTP + H2O <=> GDP + Orthophosphate (R00335, EC 3.6.1.5). Catalysed by apyrase: ENTPD3, ENTPD8, ENTPD1.
  GTP => GMP. GTP + H2O <=> GMP + Diphosphate (R00426, EC 3.6.1.9). Catalysed by ectonucleotide pyrophosphatase/phosphodiesterase family member 1/3: ENPP3, ENPP1.
  Guanosine 3'-diphosphate 5'-triphosphate <=> Guanosine 3',5'-bis(diphosphate). Guanosine 3'-diphosphate 5'-triphosphate + H2O <=> Guanosine 3',5'-bis(diphosphate) + Orthophosphate (R03409, EC 3.6.1.11). Catalysed by exopolyphosphatase: PRUNE1 (105534748).
  Guanosine 3',5'-bis(diphosphate) <=> GDP. Guanosine 3',5'-bis(diphosphate) + H2O <=> GDP + Diphosphate (R00336, EC 3.1.7.2). Catalysed by guanosine-3',5'-bis(diphosphate) 3'-pyrophosphohydrolase: HDDC3 (105538485).
  GTP => 3',5'-Cyclic GMP. GTP <=> 3',5'-Cyclic GMP + Diphosphate (R00434, EC 4.6.1.1, 4.6.1.2). Catalysed by adenylate cyclase 1: 105541972; adenylate cyclase 2: ADCY2; adenylate cyclase 3: ADCY3; adenylate cyclase 4: ADCY4; adenylate cyclase 5: ADCY5; adenylate cyclase 6: ADCY6; adenylate cyclase 7: ADCY7; adenylate cyclase 8: ADCY8; adenylate cyclase 9: ADCY9; adenylate cyclase 10: ADCY10; guanylate cyclase soluble subunit alpha: GUCY1A1 (105532326), GUCY1A2 (105555440); guanylate cyclase soluble subunit beta: GUCY1B1 (105532352), 105545768; heat-stable enterotoxin receptor: GUCY2C (105547298); guanylate cyclase 2D/E: GUCY2D (105549856); guanylate cyclase 2F: GUCY2F (105542824); atrial natriuretic peptide receptor 1: NPR1 (105530595); atrial natriuretic peptide receptor 2: NPR2 (105539718); guanylate cyclase 2G: 105530166.
  3',5'-Cyclic GMP => GMP. 3',5'-Cyclic GMP + H2O <=> GMP (R01234, EC 3.1.4.17, 3.1.4.35). Catalysed by rod cGMP-specific 3',5'-cyclic phosphodiesterase subunit alpha: PDE6A (105543440); cGMP-inhibited 3',5'-cyclic phosphodiesterase B: PDE3B; dual 3',5'-cyclic-AMP and -GMP phosphodiesterase 11: PDE11A; calcium/calmodulin-dependent 3',5'-cyclic nucleotide phosphodiesterase: PDE1C, PDE1B, PDE1A; rod cGMP-specific 3',5'-cyclic phosphodiesterase subunit beta: PDE6B (105532681); cone cGMP-specific 3',5'-cyclic phosphodiesterase subunit alpha': PDE6C (105545521); retinal rod rhodopsin-sensitive cGMP 3',5'-cyclic phosphodiesterase subunit delta: PDE6D (105539787); retinal rod rhodopsin-sensitive cGMP 3',5'-cyclic phosphodiesterase subunit gamma: PDE6G (105549288); retinal cone rhodopsin-sensitive cGMP 3',5'-cyclic phosphodiesterase subunit gamma: PDE6H (105547284); high affinity cGMP-specific 3',5'-cyclic phosphodiesterase 9: PDE9A (105555560); cGMP-specific 3',5'-cyclic phosphodiesterase: PDE5A (105537908); cGMP-dependent 3',5'-cyclic phosphodiesterase: PDE2A; cAMP and cAMP-inhibited cGMP 3',5'-cyclic phosphodiesterase 10: PDE10A; cGMP-inhibited 3',5'-cyclic phosphodiesterase A: PDE3A.
  GTP => P1,P4-Bis(5'-guanosyl) tetraphosphate. P1,P4-Bis(5'-guanosyl) tetraphosphate + H2O <=> GTP + GMP (R01232, EC 3.6.1.17). Catalysed by bis(5'-nucleosidyl)-tetraphosphatase: NUDT2.
  P1,P3-Bis(5'-adenosyl) triphosphate => ADP. P1,P3-Bis(5'-adenosyl) triphosphate + H2O <=> ADP + AMP (R00187, EC 3.6.1.29). Catalysed by ectonucleotide pyrophosphatase/phosphodiesterase family member 4: ENPP4 (105544368).
  ITP => IDP. ITP + H2O <=> IDP + Orthophosphate (R00719, EC 3.6.1.5). Catalysed by apyrase: ENTPD3, ENTPD8, ENTPD1.
  IDP <=> ITP. ATP + IDP <=> ADP + ITP (R00722, EC 2.7.4.6). Catalysed by nucleoside-diphosphate kinase: NME4, NME7, NME6, 105553236, NME1, 105554862; adenylate/nucleoside-diphosphate kinase: AK9.
  ITP => IMP. ITP + H2O <=> IMP + Diphosphate (R00720, EC 3.6.1.66). Catalysed by XTP/dITP diphosphohydrolase: ITPA.
  IDP => IMP. IDP + H2O <=> IMP + Orthophosphate (R00961, EC 3.6.1.5, 3.6.1.6, 3.6.1.64). Catalysed by apyrase: ENTPD3, ENTPD8, ENTPD1; ectonucleoside triphosphate diphosphohydrolase 5/6: ENTPD5, ENTPD6; soluble calcium-activated nucleotidase 1: CANT1; ectonucleoside triphosphate diphosphohydrolase 4: ENTPD4; U8 snoRNA-decapping enzyme: NUDT16 (105538166).
  ADP-ribose => D-Ribose 5-phosphate. ADP-ribose + H2O <=> AMP + D-Ribose 5-phosphate (R01054, EC 3.6.1.13, 3.6.1.53). Catalysed by manganese-dependent ADP-ribose/CDP-alcohol diphosphatase: ADPRM (105534449); ADP-ribose diphosphatase / 8-oxo-dGDP phosphatase / ADP-D-ribose pyrophosphorylase: NUDT5 (105535746); ADP-ribose diphosphatase: NUDT9 (105547235).
  alpha-D-Ribose 1-phosphate <=> D-Ribose 5-phosphate (R01057, EC 5.4.2.2, 5.4.2.7). Catalysed by phosphoglucomutase: PGM1 (105545890); phosphoglucomutase / phosphopentomutase: PGM2 (105542131).
  P1,P4-Bis(5'-xanthosyl) tetraphosphate => XTP. P1,P4-Bis(5'-xanthosyl) tetraphosphate + H2O <=> XTP + Xanthosine 5'-phosphate (R02805, EC 3.6.1.17). Catalysed by bis(5'-nucleosidyl)-tetraphosphatase: NUDT2.
  XTP => Xanthosine 5'-phosphate. XTP + H2O <=> Xanthosine 5'-phosphate + Diphosphate (R02720, EC 3.6.1.66). Catalysed by XTP/dITP diphosphohydrolase: ITPA.
  dIDP <=> dITP. ATP + dIDP <=> ADP + dITP (R03530, EC 2.7.4.6). Catalysed by nucleoside-diphosphate kinase: NME4, NME7, NME6, 105553236, NME1, 105554862; adenylate/nucleoside-diphosphate kinase: AK9.
  dITP => 2'-Deoxyinosine 5'-phosphate. dITP + H2O <=> 2'-Deoxyinosine 5'-phosphate + Diphosphate (R03531, EC 3.6.1.66). Catalysed by XTP/dITP diphosphohydrolase: ITPA.
  dIDP => 2'-Deoxyinosine 5'-phosphate. dIDP + H2O <=> 2'-Deoxyinosine 5'-phosphate + Orthophosphate (R10235, EC 3.6.1.64). Catalysed by U8 snoRNA-decapping enzyme: NUDT16.
  Sulfate => Adenylyl sulfate. ATP + Sulfate <=> Diphosphate + Adenylyl sulfate (R00529, EC 2.7.7.4). Catalysed by 3'-phosphoadenosine 5'-phosphosulfate synthase: PAPSS1 (105546570), PAPSS2 (105546956).
  Adenylyl sulfate => 3'-Phosphoadenylyl sulfate. ATP + Adenylyl sulfate <=> ADP + 3'-Phosphoadenylyl sulfate (R00509, EC 2.7.1.25). Catalysed by 3'-phosphoadenosine 5'-phosphosulfate synthase: PAPSS1, PAPSS2.

This pathway is Purine metabolism - Mandrillus leucophaeus (drill).
KEGG pathway mleu00230
Class: Metabolism > Nucleotide metabolism

Modules complete in this genome:
  De novo purine biosynthesis, PRPP + glutamine => IMP (M00048)
  Adenine ribonucleotide biosynthesis, IMP => ADP,ATP (M00049)
  Guanine ribonucleotide biosynthesis, IMP => GDP,GTP (M00050)
  Deoxyribonucleotide biosynthesis, ADP/GDP/CDP/UDP => dATP/dGTP/dCTP/dUTP (M00053)
  PRPP biosynthesis, ribose-5P => PRPP (M00005)
  Guanine ribonucleotide degradation, GMP => Urate (M00959)
  Adenine ribonucleotide degradation, AMP => Urate (M00958)
